Tetrahydrofolate biosynthesis in Candidatus Liberibacter americanus str. Sao Paulo

Class: Cofactor biosynthesis. Proteins placed by automatic annotation (unreviewed entries).

Sub-pathway: 2-amino-4-hydroxy-6-hydroxymethyl-7,8-dihydropteridine diphosphate from 7,8-dihydroneopterin triphosphate
Step 3 of 4: dihydroneopterin aldolase (EC 4.1.2.25). Genes: folB (lam_594, U6B7V3)
  7,8-dihydroneopterin = 6-hydroxymethyl-7,8-dihydropterin + glycolaldehyde [RHEA:10540]

Sub-pathway: 7,8-dihydrofolate from 2-amino-4-hydroxy-6-hydroxymethyl-7,8-dihydropteridine diphosphate and 4-aminobenzoate
Step 1 of 2: dihydropteroate synthase (EC 2.5.1.15). Genes: folP (lam_593, U6B4W8)
  (7,8-dihydropterin-6-yl)methyl diphosphate + 4-aminobenzoate = 7,8-dihydropteroate + diphosphate [RHEA:19949]
Step 2 of 2: tetrahydrofolate synthase (EC 6.3.2.17). Genes: folC (lam_135, U6B374)
  (6S)-5,6,7,8-tetrahydrofolyl-(gamma-L-Glu)(n) + L-glutamate + ATP = (6S)-5,6,7,8-tetrahydrofolyl-(gamma-L-Glu)(n+1) + ADP + phosphate + H(+) [RHEA:10580]

Sub-pathway: 5,6,7,8-tetrahydrofolate from 7,8-dihydrofolate
Step 1 of 1: dihydrofolate reductase (EC 1.5.1.3). Genes: folA (lam_747, U6B5L6)
  (6S)-5,6,7,8-tetrahydrofolate + NADP(+) = 7,8-dihydrofolate + NADPH + H(+) [RHEA:15009]

Not placed at a step:
Other members. Genes: folK (lam_595, U6B882)
